# Nicotinate and nicotinamide metabolism - Enterobacter adelaidei
KEGG pathway eax00760
Organism: Enterobacter adelaidei (Prokaryotes > Bacteria > Enterobacteria > Enterobacter)
The steps and any description are KEGG's general ones. This genome's genes are matched to them by orthology.
Only part of this genome's gene assignments is listed here.
Class: Metabolism > Metabolism of cofactors and vitamins

[NAD biosynthesis, aspartate => quinolinate => NAD (module M00115, complete in this genome)]
Step 1: L-Aspartate => Iminoaspartate. L-Aspartate + Oxygen <=> Iminoaspartate + Hydrogen peroxide (R00481, EC 1.4.3.16). Catalysed by L-aspartate oxidase: nadB (AAHF05_16955).
Step 2: Iminoaspartate => Quinolinate. Quinolinate + 2 H2O + Orthophosphate <=> Iminoaspartate + Glycerone phosphate (R04292, EC 2.5.1.72). Catalysed by quinolinate synthase: nadA (AAHF05_06300).
Step 3: Quinolinate => Nicotinate D-ribonucleotide. Nicotinate D-ribonucleotide + Diphosphate + CO2 <=> Quinolinate + 5-Phospho-alpha-D-ribose 1-diphosphate (R03348, EC 2.4.2.19). Catalysed by nicotinate-nucleotide pyrophosphorylase (carboxylating): nadC (AAHF05_03660).
Step 4: Nicotinate D-ribonucleotide <=> Deamino-NAD+. ATP + Nicotinate D-ribonucleotide <=> Diphosphate + Deamino-NAD+ (R03005, EC 2.7.7.1, 2.7.7.18). Catalysed by nicotinate-nucleotide adenylyltransferase: nadD (AAHF05_05860); HTH-type transcriptional regulator, transcriptional repressor of NAD biosynthesis genes: nadR (AAHF05_03110).
Step 5: Deamino-NAD+ => NAD+. ATP + Deamino-NAD+ + Ammonia <=> AMP + Diphosphate + NAD+ (R00189, EC 6.3.1.5). Catalysed by NAD+ synthase: nadE (AAHF05_09090).

[Further reactions]
Succinate semialdehyde => Succinate. Succinate semialdehyde + NAD+ + H2O <=> Succinate + NADH + H+ (R00713, EC 1.2.1.16, 1.2.1.24). Catalysed by succinate-semialdehyde dehydrogenase / glutarate-semialdehyde dehydrogenase: AAHF05_02775, AAHF05_20195; succinate-semialdehyde dehydrogenase: sad (AAHF05_10980).
Succinate semialdehyde => Succinate. Succinate semialdehyde + NADP+ + H2O <=> Succinate + NADPH + H+ (R00714, EC 1.2.1.16, 1.2.1.79). Catalysed by succinate-semialdehyde dehydrogenase / glutarate-semialdehyde dehydrogenase: AAHF05_02775, AAHF05_20195; succinate-semialdehyde dehydrogenase: sad.
Nicotinate D-ribonucleotide <=> Nicotinate. Nicotinate D-ribonucleotide + Diphosphate + ADP + Orthophosphate <=> Nicotinate + 5-Phospho-alpha-D-ribose 1-diphosphate + ATP + H2O + H+ (R01724, EC 6.3.4.21). Catalysed by nicotinate phosphoribosyltransferase: pncB (AAHF05_07385).
Nicotinate D-ribonucleotide => Nicotinate D-ribonucleoside. Nicotinate D-ribonucleotide + H2O <=> Nicotinate D-ribonucleoside + Orthophosphate (R03346, EC 3.1.3.5). Catalysed by 5'-nucleotidase: nagD (AAHF05_05980); 5'/3'-nucleotidase: surE (AAHF05_17955); 5'-nucleotidase / UDP-sugar diphosphatase: ushA (AAHF05_05105).
Nicotinate D-ribonucleoside <=> Nicotinate. Nicotinate D-ribonucleoside + Orthophosphate <=> Nicotinate + alpha-D-Ribose 1-phosphate + H+ (R02295, EC 2.4.2.1). Catalysed by purine-nucleoside phosphorylase: xapA (AAHF05_16150); purine-nucleoside phosphorylase: deoD (AAHF05_03085).
Deamino-NAD+ => Nicotinate D-ribonucleotide. Deamino-NAD+ + H2O <=> AMP + Nicotinate D-ribonucleotide (R03004, EC 3.6.1.22, 3.6.1.9). Catalysed by NAD+ diphosphatase: nudC (AAHF05_01155); nucleoside triphosphate diphosphatase: mazG (AAHF05_18065).
Nicotinamide => Nicotinate. Nicotinamide + H2O <=> Nicotinate + Ammonia (R01268, EC 3.5.1.19). Catalysed by nicotinamidase/pyrazinamidase: pncA (AAHF05_08965).
NAD+ => Nicotinamide D-ribonucleotide. NAD+ + H2O <=> AMP + Nicotinamide D-ribonucleotide (R00103, EC 3.6.1.22, 3.6.1.9). Catalysed by NAD+ diphosphatase: nudC; nucleoside triphosphate diphosphatase: mazG.
Nicotinamide D-ribonucleotide <=> NAD+. ATP + Nicotinamide D-ribonucleotide <=> Diphosphate + NAD+ (R00137, EC 2.7.7.1, 2.7.7.18). Catalysed by nicotinate-nucleotide adenylyltransferase: nadD; HTH-type transcriptional regulator, transcriptional repressor of NAD biosynthesis genes: nadR.
NAD+ => NADP+. ATP + NAD+ <=> ADP + NADP+ (R00104, EC 2.7.1.23). Catalysed by NAD+ kinase: nadK (AAHF05_17200).
NAD+ <=> NADP+. NADPH + NAD+ <=> NADP+ + NADH (R00112, EC 1.6.1.1). Catalysed by NAD(P) transhydrogenase: sthA (AAHF05_21775).
NAD+ => Nicotinamide. NAD+ + Histone N6-acetyl-L-lysine + H2O <=> Nicotinamide + Histone-L-lysine + O-Acetyl-ADP-ribose + H+ (R10633, EC 2.3.1.286). Catalysed by NAD-dependent protein deacetylase/lipoamidase: cobB (AAHF05_08750).
NAD+ => Nicotinamide. NAD+ + Protein N6-acetyl-L-lysine + H2O <=> Nicotinamide + Protein lysine + O-Acetyl-ADP-ribose + H+ (R10634, EC 2.3.1.286). Catalysed by NAD-dependent protein deacetylase/lipoamidase: cobB.
NAD+ <=> NADP+. NADPH + NAD+ + H+ <=> NADP+ + NADH + H+ (R13176, EC 7.1.1.1). Catalysed by proton-translocating NAD(P)+ transhydrogenase subunit alpha: pntA (AAHF05_09830); proton-translocating NAD(P)+ transhydrogenase subunit beta: pntB (AAHF05_09835).
Nicotinamide D-ribonucleotide => Nicotinate D-ribonucleotide. Nicotinamide D-ribonucleotide + H2O <=> Nicotinate D-ribonucleotide + Ammonia (R02322, EC 3.5.1.42). Catalysed by nicotinamide-nucleotide amidase: pncC (AAHF05_17595).
Nicotinamide D-ribonucleotide => Nicotinamide-beta-riboside. Nicotinamide D-ribonucleotide + H2O <=> Nicotinamide-beta-riboside + Orthophosphate (R02323, EC 3.1.3.5). Catalysed by 5'-nucleotidase: nagD; 5'/3'-nucleotidase: surE; 5'-nucleotidase / UDP-sugar diphosphatase: ushA.
Nicotinamide-beta-riboside <=> Nicotinamide. Nicotinamide-beta-riboside + Orthophosphate <=> Nicotinamide + alpha-D-Ribose 1-phosphate (R02294, EC 2.4.2.1). Catalysed by purine-nucleoside phosphorylase: xapA; purine-nucleoside phosphorylase: deoD.
Nicotinamide-beta-riboside => Nicotinamide D-ribonucleotide. ATP + Nicotinamide-beta-riboside <=> ADP + Nicotinamide D-ribonucleotide (R02324, EC 2.7.1.22). Catalysed by HTH-type transcriptional regulator, transcriptional repressor of NAD biosynthesis genes: nadR.

[Modules complete in this genome]
NAD biosynthesis, aspartate => quinolinate => NAD (M00115)
